Organism: Pseudoalteromonas amylolytica. Proteins placed by automatic annotation (unreviewed entries).

Sub-pathway: ppGpp from GDP
Step 1 of 1: guanosine-3',5'-bis(diphosphate) 3'-diphosphatase (EC 3.1.7.2). Genes: BET10_16145 (A0A1S1MT25)
  guanosine 3',5'-bis(diphosphate) + H2O = GDP + diphosphate + H(+) [RHEA:14253]

Sub-pathway: ppGpp from GTP
Step 2 of 2: guanosine-5'-triphosphate,3'-diphosphate diphosphatase (EC 3.6.1.40). Genes: gppA (BET10_05570, A0A1S1N1P1)
  guanosine 3'-diphosphate 5'-triphosphate + H2O = guanosine 3',5'-bis(diphosphate) + phosphate + H(+) [RHEA:13073]

Pathway: ppGpp biosynthesis (purine metabolism) in Pseudoalteromonas amylolytica.
